1-deoxy-D-xylulose 5-phosphate biosynthesis in Leptolyngbya iicbica LK

Class: Metabolic intermediate biosynthesis. Proteins placed by automatic annotation (unreviewed entries).

Sub-pathway: 1-deoxy-D-xylulose 5-phosphate from D-glyceraldehyde 3-phosphate and pyruvate
Step 1 of 1: 1-deoxy-D-xylulose-5-phosphate synthase (EC 2.2.1.7). Genes: dxs (DYY88_06090, A0A4Q7EG16)
  D-glyceraldehyde 3-phosphate + pyruvate + H(+) = 1-deoxy-D-xylulose 5-phosphate + CO2 [RHEA:12605]
